Acetyl-CoA biosynthesis in Alkalilimnicola ehrlichii

Class: Metabolic intermediate biosynthesis. Proteins placed by automatic annotation (unreviewed entries).

Sub-pathway: acetyl-CoA from acetate
Step 1 of 2: acetate kinase (EC 2.7.2.1). Genes: ackA (CAL65_00355, A0A3E0X112)
  acetate + ATP = acetyl phosphate + ADP [RHEA:11352]
